Organism: Solanum tuberosum
Source: MapMan bin assignment (PLAZA 5.0)

Genes assigned to this bin (4):
- LOC102583906 (histone H1)
- LOC102586395 (histone H1)
- LOC102589354 (histone H1-like)
- LOC102591139 (histone H1-like)

MapMan bin: Chromatin organisation > chromatin structure > DNA bridging > linker histone (H1)
Identifier: 12.1.2.1
Parent bin: Chromatin organisation > chromatin structure > DNA bridging
